Pathway: beta-Alanine metabolism - Candidatus Tenderia electrophaga
KEGG pathway tee00410
Organism: Candidatus Tenderia electrophaga (Prokaryotes > Bacteria > other Gammaproteobacteria > Tenderia)
Derived from the reference map by orthology, which does not show that the pathway is active here.
Class: Metabolism > Metabolism of other amino acids

Reactions
  Propenoyl-CoA <=> 3-Hydroxypropionyl-CoA. 3-Hydroxypropionyl-CoA <=> Propenoyl-CoA + H2O (R03045, EC 4.2.1.17). Catalysed by 3-hydroxyacyl-CoA dehydrogenase / enoyl-CoA hydratase / 3-hydroxybutyryl-CoA epimerase: Tel_15665.
  beta-Alanine => Pantothenate. ATP + (R)-Pantoate + beta-Alanine <=> AMP + Diphosphate + Pantothenate (R02473, EC 6.3.2.1). Catalysed by pantoate--beta-alanine ligase: Tel_04420.
  L-Aspartate => beta-Alanine. L-Aspartate <=> beta-Alanine + CO2 (R00489, EC 4.1.1.11). Catalysed by aspartate 1-decarboxylase: Tel_04425.
  3-Ureidopropionate <=> beta-Alanine. 3-Ureidopropionate + H2O <=> beta-Alanine + CO2 + Ammonia (R00905, EC 3.5.1.6). Catalysed by beta-ureidopropionase / N-carbamoyl-L-amino-acid hydrolase: Tel_05940.
